Pathway: Methane metabolism - Pseudomonas quebecensis
KEGG pathway pqe00680
Organism: Pseudomonas quebecensis (Prokaryotes > Bacteria > other Gammaproteobacteria > Pseudomonas)
Derived from the reference map by orthology, which does not show that the pathway is active here.
Only part of this genome's gene assignments is listed here.
Class: Metabolism > Energy metabolism

## Serine biosynthesis, glycerate-3P => serine (module M00020, complete in this genome)
(1) 3-Phospho-D-glycerate => 3-Phosphonooxypyruvate. 3-Phospho-D-glycerate + NAD+ <=> 3-Phosphonooxypyruvate + NADH + H+ (R01513, EC 1.1.1.95). Catalysed by D-3-phosphoglycerate dehydrogenase / 2-oxoglutarate reductase: serA (OSC50_00085).
(2) 3-Phosphonooxypyruvate => O-Phospho-L-serine. O-Phospho-L-serine + 2-Oxoglutarate <=> 3-Phosphonooxypyruvate + L-Glutamate (R04173, EC 2.6.1.52). Catalysed by phosphoserine aminotransferase: serC (OSC50_16450).
(3) O-Phospho-L-serine => L-Serine. O-Phospho-L-serine + H2O <=> L-Serine + Orthophosphate (R00582, EC 3.1.3.3). Catalysed by phosphoserine phosphatase: serB (OSC50_22220); phosphoserine / homoserine phosphotransferase: thrH (OSC50_05865).

## Further reactions
2-Phospho-D-glycerate <=> Phosphoenolpyruvate. 2-Phospho-D-glycerate <=> Phosphoenolpyruvate + H2O (R00658, EC 4.2.1.11). Catalysed by enolase 1/2/3: eno (OSC50_17960).
Phosphoenolpyruvate => Oxaloacetate. Orthophosphate + Oxaloacetate <=> H2O + Phosphoenolpyruvate + CO2 (R00345, EC 4.1.1.31). Catalysed by phosphoenolpyruvate carboxylase: ppc (OSC50_18215).
Acetyl phosphate <=> Acetyl-CoA. Acetyl-CoA + Orthophosphate <=> CoA + Acetyl phosphate (R00230, EC 2.3.1.8). Catalysed by phosphate acetyltransferase: pta (OSC50_20550).
Acetate <=> Acetyl-CoA. ATP + Acetate + CoA <=> AMP + Diphosphate + Acetyl-CoA (R00235, EC 6.2.1.1). Catalysed by acetyl-CoA synthetase: acs (OSC50_05120).
Glycerone phosphate <=> D-Fructose 1,6-bisphosphate. D-Fructose 1,6-bisphosphate <=> Glycerone phosphate + D-Glyceraldehyde 3-phosphate (R01068, EC 4.1.2.13). Catalysed by fructose-bisphosphate aldolase, class II: fba (OSC50_00755).
2-Phospho-D-glycerate <=> 3-Phospho-D-glycerate (R01518, EC 5.4.2.12). Catalysed by 2,3-bisphosphoglycerate-independent phosphoglycerate mutase: gpmI (OSC50_23040).
Formaldehyde => Formate. Formaldehyde + NAD+ + H2O <=> Formate + NADH + H+ (R00604, EC 1.2.1.46). Catalysed by glutathione-independent formaldehyde dehydrogenase: fdhA (OSC50_01075).
S-Formylglutathione => Formate. S-Formylglutathione + H2O <=> Formate + Glutathione (R00527, EC 3.1.2.12). Catalysed by S-formylglutathione hydrolase: fghA (OSC50_17935).

## Modules complete in this genome
Serine biosynthesis, glycerate-3P => serine (M00020)
